Organism: Sphingomonas melonis TY. Proteins placed by automatic annotation (unreviewed entries).

Member: ribonucleoside-diphosphate reductase (EC 1.17.4.1). Genes: AVM11_13205 (A0A175Y709), AVM11_13230 (A0A175Y8Q8)
  a 2'-deoxyribonucleoside 5'-diphosphate + [thioredoxin]-disulfide + H2O = a ribonucleoside 5'-diphosphate + [thioredoxin]-dithiol [RHEA:23252]

Pathway: DNA replication (genetic information processing) in Sphingomonas melonis TY.
